5-phospho-alpha-D-ribose 1-diphosphate biosynthesis in Thermocrinis ruber

Class: Metabolic intermediate biosynthesis. Proteins placed by automatic annotation (unreviewed entries).

Sub-pathway: 5-phospho-alpha-D-ribose 1-diphosphate from D-ribose 5-phosphate (route I)
Step 1 of 1: ribose-phosphate diphosphokinase (EC 2.7.6.1). Genes: prs (THERU_03105, W0DC43)
  D-ribose 5-phosphate + ATP = 5-phospho-alpha-D-ribose 1-diphosphate + AMP + H(+) [RHEA:15609]
